Pathway: Biosynthesis of unsaturated fatty acids - Enterobacter huaxiensis
KEGG pathway ehu01040
Organism: Enterobacter huaxiensis (Prokaryotes > Bacteria > Enterobacteria > Enterobacter)
Projected from a reference pathway through KEGG orthologs, so not all of it need apply to this organism.
Class: Metabolism > Lipid metabolism

Reactions:
* Palmitoyl-CoA => Hexadecanoic acid. Palmitoyl-CoA + H2O <=> CoA + Hexadecanoic acid (R01274, EC 3.1.2.2, 3.1.2.20, 3.1.2.-). Catalysed by acyl-CoA thioesterase I: tesA (D5067_0017455); acyl-CoA thioesterase II: tesB (D5067_0017695); acyl-CoA thioesterase: yciA (D5067_0010240).
